Organism: Rhizoctonia solani 123E. Proteins placed by automatic annotation (unreviewed entries).

Sub-pathway: acetoacetate from (S)-3-hydroxy-3-methylglutaryl-CoA
Step 1 of 1: hydroxymethylglutaryl-CoA lyase (EC 4.1.3.4). Genes: V565_024860 (A0A074S8F2)
  (3S)-3-hydroxy-3-methylglutaryl-CoA = acetoacetate + acetyl-CoA [RHEA:24404]

Pathway: (S)-3-hydroxy-3-methylglutaryl-CoA degradation (metabolic intermediate metabolism) in Rhizoctonia solani 123E.
